Organism: Oryza sativa ssp. indica
Source: MapMan bin assignment (PLAZA 5.0)

Genes assigned to this bin (1):
- OsR498G0305065700.01

MapMan bin: Coenzyme metabolism > chlorophyll metabolism > chlorophyll homeostasis > regulatory factor (BCM)
Identifier: 7.13.3.1
Parent bin: Coenzyme metabolism > chlorophyll metabolism > chlorophyll homeostasis
